Organism: Avicennia marina
Source: MapMan bin assignment (PLAZA 5.0)

Subgroup 1 (4):
MSTRG.17737 MSTRG.18728 MSTRG.21068 MSTRG.19224

Subgroup 2 (5):
MSTRG.12181, MSTRG.27385, MSTRG.2004, MSTRG.9826, MSTRG.18127

MapMan bin: Cell wall organisation > hemicellulose > heteromannan > biosynthesis > mannan synthase activities
Identifier: 21.2.3.1.1
Parent bin: Cell wall organisation > hemicellulose > heteromannan > biosynthesis
Child terms with annotated genes: Cell wall organisation > hemicellulose > heteromannan > biosynthesis > mannan synthase activities > mannan synthase (CSLA) (4); Cell wall organisation > hemicellulose > heteromannan > biosynthesis > mannan synthase activities > mannan synthase (CSLD) (5)
